Organism: Aneurinibacillus migulanus. Proteins placed by automatic annotation (unreviewed entries).

Sub-pathway: IMP from hypoxanthine
Step 1 of 1: hypoxanthine phosphoribosyltransferase (EC 2.4.2.8). Genes: AF333_31205 (A0A0D1YM94)
  IMP + diphosphate = hypoxanthine + 5-phospho-alpha-D-ribose 1-diphosphate [RHEA:17973]
  GMP + diphosphate = guanine + 5-phospho-alpha-D-ribose 1-diphosphate [RHEA:25424]

Pathway: IMP biosynthesis via salvage pathway (purine metabolism) in Aneurinibacillus migulanus.
